Pathway: Taurine and hypotaurine metabolism - Luteibacter pinisoli
KEGG pathway lpy00430
Organism: Luteibacter pinisoli (Prokaryotes > Bacteria > other Gammaproteobacteria > Luteibacter)
The steps and any description are KEGG's general ones. This genome's genes are matched to them by orthology.
Class: Metabolism > Metabolism of other amino acids

[Reactions]
  Acetyl phosphate <=> Acetate. ATP + Acetate <=> ADP + Acetyl phosphate (R00315, EC 2.7.2.1). Catalysed by acetate kinase: FIV34_12365.
  L-Glutamate => 2-Oxoglutarate. L-Glutamate + NAD+ + H2O <=> 2-Oxoglutarate + Ammonia + NADH + H+ (R00243, EC 1.4.1.2). Catalysed by glutamate dehydrogenase: FIV34_14965.
  Taurine => 5-L-Glutamyl-taurine. (5-L-Glutamyl)-peptide + Taurine <=> Peptide + 5-L-Glutamyl-taurine (R01687, EC 2.3.2.2). Catalysed by gamma-glutamyltranspeptidase / glutathione hydrolase: ggt (FIV34_15845).
  L-Alanine <=> Pyruvate. L-Alanine + NAD+ + H2O <=> Pyruvate + Ammonia + NADH + H+ (R00396, EC 1.4.1.1). Catalysed by alanine dehydrogenase: FIV34_12310.
